Organism: Mycetocola miduiensis. Proteins placed by automatic annotation (unreviewed entries).

Sub-pathway: (S)-dihydroorotate from bicarbonate
Step 1 of 3: carbamoyl-phosphate synthase (glutamine-hydrolyzing) (EC 6.3.5.5); glutaminase (EC 3.5.1.2). Genes: carA (SAMN05216219_2966, A0A1I5DMS3)
  hydrogencarbonate + L-glutamine + 2 ATP + H2O = carbamoyl phosphate + L-glutamate + 2 ADP + phosphate + 2 H(+) [RHEA:18633]
  L-glutamine + H2O = L-glutamate + NH4(+) [RHEA:15889]
Step 1 of 3: carbamoyl-phosphate synthase (glutamine-hydrolyzing) (EC 6.3.5.5); carbamoyl-phosphate synthase (ammonia) (EC 6.3.4.16). Genes: carB (SAMN05216219_2967, A0A1I5DLV4)
  hydrogencarbonate + L-glutamine + 2 ATP + H2O = carbamoyl phosphate + L-glutamate + 2 ADP + phosphate + 2 H(+) [RHEA:18633]
  hydrogencarbonate + NH4(+) + 2 ATP = carbamoyl phosphate + 2 ADP + phosphate + 2 H(+) [RHEA:18029]
Step 2 of 3: aspartate carbamoyltransferase (EC 2.1.3.2). Genes: pyrB (SAMN05216219_2963, A0A1I5DLF4)
  carbamoyl phosphate + L-aspartate = N-carbamoyl-L-aspartate + phosphate + H(+) [RHEA:20013]
Step 3 of 3: dihydroorotase (EC 3.5.2.3). Genes: pyrC (SAMN05216219_2964, A0A1I5DLE1)
  (S)-dihydroorotate + H2O = N-carbamoyl-L-aspartate + H(+) [RHEA:24296]

Sub-pathway: orotate from (S)-dihydroorotate (quinone route)
Step 1 of 1: dihydroorotate dehydrogenase (quinone) (EC 1.3.5.2). Genes: pyrD (SAMN05216219_1244, A0A1I5A890)
  (S)-dihydroorotate + a quinone = orotate + a quinol [RHEA:30187]

Sub-pathway: UMP from orotate
Step 1 of 2: orotate phosphoribosyltransferase (EC 2.4.2.10). Genes: pyrE (SAMN05216219_1687, A0A1I5B2P6)
  orotidine 5'-phosphate + diphosphate = orotate + 5-phospho-alpha-D-ribose 1-diphosphate [RHEA:10380]
Step 2 of 2: orotidine-5'-phosphate decarboxylase (EC 4.1.1.23). Genes: SAMN05216219_2968 (A0A1I5DLS1)
  orotidine 5'-phosphate + H(+) = UMP + CO2 [RHEA:11596]

Pathway: UMP biosynthesis via de novo pathway (pyrimidine metabolism) in Mycetocola miduiensis.
